MapMan bin: Cytoskeleton organisation > nuclear dynamics > nuclear shape determination > regulatory factor (NEAP)
Species: Trochodendron aralioides
Database: MapMan bin assignment (PLAZA 5.0)
Identifier: 20.4.3.3
Parent bin: Cytoskeleton organisation > nuclear dynamics > nuclear shape determination

Genes assigned to this bin (4):
- TAR362G0077
- TAR365G0256
- TAR365G0905
- TAR636G2549
